Pathway: Glycosylphosphatidylinositol (GPI)-anchor biosynthesis - Megalopta genalis
KEGG pathway mgen00563
Organism: Megalopta genalis (Eukaryotes > Animals > Insects > Hymenoptera)
Projected from a reference pathway through KEGG orthologs, so not all of it need apply to this organism.
Class: Metabolism > Glycan biosynthesis and metabolism

GPI-anchor biosynthesis, core oligosaccharide (module M00065, partly present):
(1) 1-Phosphatidyl-D-myo-inositol => (GlcNAc)1 (Ino-P)1. UDP-N-acetyl-D-glucosamine + 1-Phosphatidyl-D-myo-inositol <=> UDP + G00143 (R05916, EC 2.4.1.198). Catalysed by phosphatidylinositol N-acetylglucosaminyltransferase subunit A: PIG-A (117226807); phosphatidylinositol N-acetylglucosaminyltransferase subunit C: PIG-C (117225435); phosphatidylinositol N-acetylglucosaminyltransferase subunit Q: PIG-Q (117226239); phosphatidylinositol N-acetylglucosaminyltransferase subunit P: PIG-P (117219790).
(2) (GlcNAc)1 (Ino-P)1 => (GlcN)1 (Ino-P)1. Reaction R05917. No gene is listed for this step.
(3) (GlcN)1 (Ino-P)1 => (GlcN)1 (Ino(acyl)-P)1. G00144 + Palmitoyl-CoA <=> G00145 + CoA (R05918, EC 2.3.-.-). Catalysed by glucosaminylphosphatidylinositol acyltransferase: 117225016.
(4) (GlcN)1 (Ino(acyl)-P)1 => (GlcN)1 (Ino(acyl)-P)1 (Man)1. Dolichyl phosphate D-mannose + G00145 <=> Dolichyl phosphate + G00146 (R05919, EC 2.4.1.-). Catalysed by GPI mannosyltransferase 1 subunit M: 117217769; GPI mannosyltransferase 1 subunit X: 117228771.
(5) (GlcN)1 (Ino(acyl)-P)1 (Man)1 <=> (GlcN)1 (Ino(acyl)-P)1 (Man)2. G00146 + Dolichyl phosphate D-mannose <=> G13128 + Dolichyl phosphate (R12350, EC 2.4.1.-). Catalysed by GPI mannosyltransferase 2: PIG-V (117217384).
(6) (GlcN)1 (Ino(acyl)-P)1 (Man)2 <=> (GlcN)1 (Ino(acyl)-P)1 (Man)2 (EtN)1 (P)1. G13128 + Phosphatidylethanolamine <=> G00148 + 1,2-Diacyl-sn-glycerol (R12351, EC 2.7.-.-). Catalysed by GPI ethanolamine phosphate transferase 1: 117221351.
(7) (GlcN)1 (Ino(acyl)-P)1 (Man)2 (EtN)1 (P)1 => (GlcN)1 (Ino(acyl)-P)1 (Man)3 (EtN)1 (P)1. Dolichyl phosphate D-mannose + G00148 <=> Dolichyl phosphate + G00149 (R05922, EC 2.4.1.-). Catalysed by GPI mannosyltransferase 3: PIG-B (117220863).
(8) (GlcN)1 (Ino(acyl)-P)1 (Man)3 (EtN)1 (P)1 => (GlcN)1 (Ino(acyl)-P)1 (Man)3 (EtN)2 (P)2. Phosphatidylethanolamine + G00149 <=> 1,2-Diacyl-sn-glycerol + G13044 (R08107, EC 2.7.-.-). Catalysed by GPI ethanolamine phosphate transferase 2/3 subunit F: PIG-F (117226525); GPI ethanolamine phosphate transferase 3 subunit O: PIG-O (117228722).
(9) (GlcN)1 (Ino(acyl)-P)1 (Man)3 (EtN)2 (P)2 => (GlcN)1 (Ino(acyl)-P)1 (Man)3 (EtN)3 (P)3. Phosphatidylethanolamine + G13044 <=> 1,2-Diacyl-sn-glycerol + G13152 (R12702, EC 2.7.-.-). Catalysed by GPI ethanolamine phosphate transferase 2/3 subunit F: PIG-F; ethanolamine phosphate transferase 2 subunit G: PIG-G (117226408).

GPI-anchor remodeling (module M00983, partly present):
(1) C22970 => C22971. Reaction R13398. No gene is listed for this step.
(2) C22971 => C22963. C22971 + H2O <=> C22963 + Ethanolamine phosphate (R13399, EC 3.1.-.-). Catalysed by ethanolamine phosphate phosphodiesterase: PGAP5 (117229791).
(3) C22963 => C22964. C22963 + H2O <=> C22964 + Unsaturated fatty acid (R13394, EC 3.1.1.-). Catalysed by post-GPI attachment to proteins factor 3: PGAP3 (117227522).
(4) C22964 => C22965. C22964 + Stearoyl-CoA <=> C22965 + CoA (R13396, EC 2.3.1.-). Catalysed by post-GPI attachment to proteins factor 2: 117220846, 117227235.

Further reactions:
* Dolichyl phosphate D-mannose + (GlcN)1 (Ino(acyl)-P)1 (Man)3 (EtN)1 (P)1 => (GlcN)1 (Ino(acyl)-P)1 (Man)4 (EtN)1 (P)1. Dolichyl phosphate D-mannose + G00149 <=> Dolichyl phosphate + G00140 (R07129, EC 2.4.1.-). Catalysed by GPI mannosyltransferase 4: PIG-Z (117225147).
* (GlcN)1 (Ino(acyl)-P)1 (Man)4 (EtN)1 (P)1 + Phosphatidylethanolamine => (GlcN)1 (Ino(acyl)-P)1 (Man)4 (EtN)2 (P)2. Phosphatidylethanolamine + G00140 <=> 1,2-Diacyl-sn-glycerol + G00141 (R05923, EC 2.7.-.-). Catalysed by GPI ethanolamine phosphate transferase 2/3 subunit F: PIG-F; GPI ethanolamine phosphate transferase 3 subunit O: PIG-O.
* (GlcN)1 (Ino(acyl)-P)1 (Man)4 (EtN)2 (P)2 + Phosphatidylethanolamine => (GlcN)1 (Ino(acyl)-P)1 (Man)4 (EtN)3 (P)3. Phosphatidylethanolamine + G00141 <=> 1,2-Diacyl-sn-glycerol + G00151 (R05924, EC 2.7.-.-). Catalysed by GPI ethanolamine phosphate transferase 2/3 subunit F: PIG-F; ethanolamine phosphate transferase 2 subunit G: PIG-G.
* C22966 => C22967. C22966 + H2O <=> C22967 + Unsaturated fatty acid (R13395, EC 3.1.1.-). Catalysed by post-GPI attachment to proteins factor 3: PGAP3.

Other genes on the map:
* GAA1 (117228005): glycosylphosphatidylinositol anchor attachment 1 protein [K05289]
* PIG-T (117229683): GPI transamidase component PIG-T isoform X1 [K05292]
* PIG-U (117223932): phosphatidylinositol glycan anchor biosynthesis class U protein [K05293]
